Galactose metabolism in Pseudodesulfovibrio profundus

Class: Carbohydrate metabolism. Proteins placed by automatic annotation (unreviewed entries).

Member: UDP-glucose--hexose-1-phosphate uridylyltransferase (EC 2.7.7.12). Genes: galT (DPRO_2749, A0A2C8FB29)
  alpha-D-galactose 1-phosphate + UDP-alpha-D-glucose = alpha-D-glucose 1-phosphate + UDP-alpha-D-galactose [RHEA:13989]
Member: UDP-glucose 4-epimerase (EC 5.1.3.2). Genes: galE (DPRO_1333, A0A2C8F778)
  UDP-alpha-D-glucose = UDP-alpha-D-galactose [RHEA:22168]
